Shoot (tiller) formation and regulation of tiller angle

Organism: Rosa chinensis
Source: Plant Reactome R-RCH-9924451; GO: gravitropism (GO:0009630)

Inferred computationally, by protein orthology, from the curated rice pathway; names of forms and residue numbers follow that pathway's proteins.

Part of: Shoot gravitropism: development, growth, and architecture of shoot in response to gravity

Steps (the source gives no order):

1. Transcription of LIC
Outputs: LOC112197415
Location: nucleoplasm
Negative regulators: BZR/BES
Where:
  BZR/BES = any of Homologues of BES like (LOC_Os07g39220), LOC112165950
  Homologues of BES like (LOC_Os07g39220) = any of RchiOBHm_Chr2g0102631, LOC112174280
Follows, from another pathway: Phospho BZR/BES is dephosphorylated (in Brassinosteroid signaling)

2. Transcription of HSFA2D
Outputs: Homologues of HSFA2D
Location: nucleoplasm
Where:
  Homologues of HSFA2D = any of HSFA2D (LOC112172194), HSFA2D (LOC112200575)

3. Transcription of WOX6
Outputs: WOX6 (LOC112194651)
Location: nucleoplasm
Negative regulators: OsHOX1-OsHOX28
Where:
  OsHOX1-OsHOX28 = complex of OsHOX1 (LOC112179994), Ghost homologue of OsHOX28

4. Expression of OsEXPA5
Outputs: Homologues of EXPB5
Location: basolateral plasma membrane
Where:
  Homologues of EXPB5 = any of EXPB5 (LOC112186381), EXPB5 (LOC112181846)

Members (10): LOC112165950, LOC112172194, LOC112174280, LOC112179994, LOC112181846, LOC112186381, LOC112194651, LOC112197415, LOC112200575, RchiOBHm_Chr2g0102631